A KEGG organism pathway
Organism: Oxalobacter aliiformigenes (Prokaryotes > Bacteria > Betaproteobacteria > Oxalobacter)
The steps and any description are KEGG's general ones. This genome's genes are matched to them by orthology.

[Genes]
- NB647_01875: D-alanine--D-alanine ligase [K01921; EC 6.3.2.4]
- alr (NB647_06590): alanine racemase [K01775; EC 5.1.1.1]
- murF (NB647_01845): UDP-N-acetylmuramoyl-tripeptide--D-alanyl-D-alanine ligase [K01929; EC 6.3.2.10]
- mraY (NB647_01850): phospho-N-acetylmuramoyl-pentapeptide-transferase [K01000; EC 2.7.8.13]
- murG (NB647_01865): undecaprenyldiphospho-muramoylpentapeptide beta-N-acetylglucosaminyltransferase [K02563; EC 2.4.1.227]

This pathway is Vancomycin resistance - Oxalobacter aliiformigenes.
KEGG pathway oal01502
Class: Human Diseases > Drug resistance: antimicrobial
